Organism: Magnolia biondii
Source: MapMan bin assignment (PLAZA 5.0)

Genes assigned to this bin (1):
- MBI19_g29220_MAGBIO

MapMan bin: Chromatin organisation > post-translational histone modification > histone arginine methylation > histone methylase (PRMT4)
Identifier: 12.3.4.2
Parent bin: Chromatin organisation > post-translational histone modification > histone arginine methylation
